Galactose metabolism in Streptomyces botrytidirepellens

Class: Carbohydrate metabolism. Proteins placed by automatic annotation (unreviewed entries).

Member: galactokinase (EC 2.7.1.6). Genes: galK (EEJ42_41260, A0A3M8TDR8)
  alpha-D-galactose + ATP = alpha-D-galactose 1-phosphate + ADP + H(+) [RHEA:13553]
Member: UDP-glucose--hexose-1-phosphate uridylyltransferase (EC 2.7.7.12). Genes: galT (EEJ42_41250, A0A3M8TCJ5)
  alpha-D-galactose 1-phosphate + UDP-alpha-D-glucose = alpha-D-glucose 1-phosphate + UDP-alpha-D-galactose [RHEA:13989]
Member: UDP-glucose 4-epimerase (EC 5.1.3.2). Genes: galE (EEJ42_41255, A0A3M8T5C9), galE (EEJ42_37525, A0A3M8TS96)
  UDP-alpha-D-glucose = UDP-alpha-D-galactose [RHEA:22168]
